# Phenylalanine metabolism - Cyclobacterium amurskyense
KEGG pathway camu00360
Organism: Cyclobacterium amurskyense (Prokaryotes > Bacteria > Bacteroidota > Cyclobacterium)
Derived from the reference map by orthology, which does not show that the pathway is active here.
Only part of this genome's gene assignments is listed here.
Class: Metabolism > Amino acid metabolism

Reactions
- Phenylpyruvate <=> L-Phenylalanine. L-Phenylalanine + 2-Oxoglutarate <=> Phenylpyruvate + L-Glutamate (R00694, EC 2.6.1.1). Catalysed by aspartate aminotransferase: CA2015_2096.
- L-Phenylalanine => 2-Phenylacetamide. L-Phenylalanine + Oxygen <=> 2-Phenylacetamide + CO2 (R00698, EC 1.11.1.21). Catalysed by catalase-peroxidase: CA2015_0050.
